Lipid IV(A) biosynthesis in Marinihelvus fidelis

Class: Glycolipid biosynthesis. Proteins placed by automatic annotation (unreviewed entries).

Sub-pathway: lipid IV(A) from (3R)-3-hydroxytetradecanoyl-[acyl-carrier-protein] and UDP-N-acetyl-alpha-D-glucosamine
Step 1 of 6: acyl-[acyl-carrier-protein]--UDP-N-acetylglucosamine O-acyltransferase (EC 2.3.1.129). Genes: lpxA (F3N42_14650, A0A5N0T3E9)
  a (3R)-hydroxyacyl-[ACP] + UDP-N-acetyl-alpha-D-glucosamine = a UDP-3-O-[(3R)-3-hydroxyacyl]-N-acetyl-alpha-D-glucosamine + holo-[ACP] [RHEA:67812]
Step 2 of 6: UDP-3-O-acyl-N-acetylglucosamine deacetylase (EC 3.5.1.108). Genes: lpxC (F3N42_14425, A0A5N0T8V5)
  a UDP-3-O-[(3R)-3-hydroxyacyl]-N-acetyl-alpha-D-glucosamine + H2O = a UDP-3-O-[(3R)-3-hydroxyacyl]-alpha-D-glucosamine + acetate [RHEA:67816]
Step 4 of 6: UDP-2,3-diacylglucosamine diphosphatase (EC 3.6.1.54). Genes: lpxH (F3N42_02850, A0A5N0TFN6)
  UDP-2-N,3-O-bis[(3R)-3-hydroxytetradecanoyl]-alpha-D-glucosamine + H2O = 2-N,3-O-bis[(3R)-3-hydroxytetradecanoyl]-alpha-D-glucosaminyl 1-phosphate + UMP + 2 H(+) [RHEA:25213]
Step 6 of 6: tetraacyldisaccharide 4'-kinase (EC 2.7.1.130). Genes: lpxK (F3N42_07165, A0A5N0TAC1)
  a lipid A disaccharide + ATP = a lipid IVA + ADP + H(+) [RHEA:67840]
